# Cobalamin transport and metabolism - Pseudosulfitobacter pseudonitzschiae
KEGG pathway spse04980
Organism: Pseudosulfitobacter pseudonitzschiae (Prokaryotes > Bacteria > Alphaproteobacteria > Pseudosulfitobacter)
Genes are placed on KEGG's reference pathway by orthology. The organism may not use every step.
Class: Organismal Systems > Digestive system

Interactions and regulation (reference wiring, genes placed by orthology):
- SULPSESMR1_02644 [MMAB] activates Cob(II)alamin by binding.
- Cobamide coenzyme activates scpA.
- Cobamide coenzyme binds argK/SULPSESMR1_00458 [MMAA]/SULPSESMR1_01212 [MMAA].
- argK/SULPSESMR1_00458 [MMAA]/SULPSESMR1_01212 [MMAA] binds scpA.

Genes:
- SULPSESMR1_02644: cob(I)yrinic acid a,c-diamide adenosyltransferase [K00798; EC 2.5.1.17]
- SULPSESMR1_00458: putative GTPase [K07588; EC 3.6.5.-]
- SULPSESMR1_01212: putative GTPase [K07588; EC 3.6.5.-]
- argK (SULPSESMR1_04099): GTPase ArgK [K07588; EC 3.6.5.-]
- scpA (SULPSESMR1_00662): methylmalonyl-CoA mutase [K01847; EC 5.4.99.2]
- metH (SULPSESMR1_01411): methionine synthase [K00548; EC 2.1.1.13]
- acsE (SULPSESMR1_01466): 5-methyltetrahydrofolate:corrinoid/iron-sulfur protein co-methyltransferase [K00548; EC 2.1.1.13]
- metH (SULPSESMR1_04911): methionine synthase [K00548; EC 2.1.1.13]
- metH (SULPSESMR1_04912): methionine synthase [K00548; EC 2.1.1.13]
